Organism: Mycobacterium conspicuum. Proteins placed by automatic annotation (unreviewed entries).

Sub-pathway: pyridoxine 5'-phosphate from D-erythrose 4-phosphate
Step 3 of 5: phosphoserine transaminase (EC 2.6.1.52). Genes: serC (MCNS_44730, A0A1X1TKS5)
  O-phospho-L-serine + 2-oxoglutarate = 3-phosphooxypyruvate + L-glutamate [RHEA:14329]
  4-(phosphooxy)-L-threonine + 2-oxoglutarate = (R)-3-hydroxy-2-oxo-4-phosphooxybutanoate + L-glutamate [RHEA:16573]

Pathway: pyridoxine 5'-phosphate biosynthesis (cofactor biosynthesis) in Mycobacterium conspicuum.
